Pathway: Exopolysaccharide biosynthesis - Acidisarcina polymorpha
KEGG pathway abas00543
Organism: Acidisarcina polymorpha (Prokaryotes > Bacteria > Acidobacteriota > Acidisarcina)
Projected from a reference pathway through KEGG orthologs, so not all of it need apply to this organism.
Class: Metabolism > Glycan biosynthesis and metabolism

## Genes
* ACPOL_4147: hypothetical protein [K03818; EC 2.3.1.-]
* ACPOL_5684: putative poly(beta-D-mannuronate) O-acetylase [K19294]
* ACPOL_1972: Exopolysaccharide production protein ExoZ [K16568]
